One subsystem of EMBL GEMs Enterococcus malodoratus ATCC 43197, a genome-scale metabolic model of Enterococcus malodoratus ATCC 43197: 3 reactions and 3 genes.
The model file names no subsystems; reactions are grouped by the subsystem or pathway that their identifiers have in BiGG, VMH, KEGG or MetaCyc, so a group may be only a fragment of its pathway.

- Allantoin + H2O → Allantoate + H+ in the cytosol. Allantoinase (EC 3.5.2.5), encoded by WP_010740242.1 or WP_010740903.1.
- ATP + CO2 + Ammonium ⇌ ADP + Carbamoyl phosphate + 2 H+ in the cytosol. Carbamate kinase (EC 2.7.2.2), encoded by arcC [WP_010741735_1].
- 2 H+ + H2O + (-)-Ureidoglycolate → CO2 + Glyoxylate + 2 Ammonium in the cytosol. Ureidoglycolate hydrolase (EC 3.5.3.19), no gene assigned.

Genes: WP_010740242.1, WP_010740903.1, arcC

Subsystem: Nitrogen metabolism